Organism: Spirodela polyrhiza
Source: MapMan bin assignment (PLAZA 5.0)

Genes assigned to this bin (1):
- Spipo22G0038500

MapMan bin: Protein homeostasis > protein quality control > cytosolic  Hsp70 chaperone system > nucleotide exchange factor (FES1)
Identifier: 19.1.5.3
Parent bin: Protein homeostasis > protein quality control > cytosolic  Hsp70 chaperone system
